Pathway: Pantothenate and CoA biosynthesis - Corynebacterium lujinxingii
KEGG pathway cluj00770
Organism: Corynebacterium lujinxingii (Prokaryotes > Bacteria > Actinomycetota > Corynebacterium)
Genes are placed on KEGG's reference pathway by orthology. The organism may not use every step.
Class: Metabolism > Metabolism of cofactors and vitamins

[Coenzyme A biosynthesis, pantothenate => CoA (module M00120, complete in this genome)]
(1) Pantothenate => D-4'-Phosphopantothenate. ATP + Pantothenate <=> ADP + D-4'-Phosphopantothenate (R03018, EC 2.7.1.33). Catalysed by type I pantothenate kinase: IAU68_04000.
(2) D-4'-Phosphopantothenate => (R)-4'-Phosphopantothenoyl-L-cysteine. CTP + D-4'-Phosphopantothenate + L-Cysteine <=> CMP + Diphosphate + (R)-4'-Phosphopantothenoyl-L-cysteine (R04231, EC 6.3.2.5). Catalysed by phosphopantothenoylcysteine decarboxylase / phosphopantothenate---cysteine ligase: coaBC (IAU68_06320).
(3) (R)-4'-Phosphopantothenoyl-L-cysteine => Pantetheine 4'-phosphate. (R)-4'-Phosphopantothenoyl-L-cysteine <=> Pantetheine 4'-phosphate + CO2 (R03269, EC 4.1.1.36). Catalysed by phosphopantothenoylcysteine decarboxylase / phosphopantothenate---cysteine ligase: coaBC.
(4) Pantetheine 4'-phosphate <=> Dephospho-CoA. ATP + Pantetheine 4'-phosphate <=> Diphosphate + Dephospho-CoA (R03035, EC 2.7.7.3). Catalysed by pantetheine-phosphate adenylyltransferase: coaD (IAU68_05355).
(5) Dephospho-CoA => CoA. ATP + Dephospho-CoA <=> ADP + CoA (R00130, EC 2.7.1.24). Catalysed by dephospho-CoA kinase: IAU68_05460.

[Pantothenate biosynthesis, valine/L-aspartate => pantothenate (module M00119, partly present)]
(1) L-Valine <=> 3-Methyl-2-oxobutanoic acid. L-Valine + 2-Oxoglutarate <=> 3-Methyl-2-oxobutanoic acid + L-Glutamate (R01214, EC 2.6.1.42). Catalysed by branched-chain amino acid aminotransferase: IAU68_08130.
(2) 3-Methyl-2-oxobutanoic acid => 2-Dehydropantoate. 5,10-Methylenetetrahydrofolate + 3-Methyl-2-oxobutanoic acid + H2O <=> Tetrahydrofolate + 2-Dehydropantoate (R01226, EC 2.1.2.11). Catalysed by 3-methyl-2-oxobutanoate hydroxymethyltransferase: panB (IAU68_10280).
(3) 2-Dehydropantoate <=> (R)-Pantoate. Reaction R02472. No gene is listed for this step.
(4) New starting compound: L-Aspartate => beta-Alanine. Reaction R00489. No gene is listed for this step.
(5) (R)-Pantoate + beta-Alanine => Pantothenate. ATP + (R)-Pantoate + beta-Alanine <=> AMP + Diphosphate + Pantothenate (R02473, EC 6.3.2.1). Catalysed by pantoate--beta-alanine ligase: IAU68_09910, IAU68_10285.

[Further reactions]
  Pyruvate => (S)-2-Acetolactate. (S)-2-Acetolactate + CO2 <=> 2 Pyruvate (R00226, EC 2.2.1.6). Catalysed by acetolactate synthase I/II/III large subunit: IAU68_05135; acetolactate synthase I/III small subunit: ilvN (IAU68_05140).
  (S)-2-Acetolactate => (R)-2,3-Dihydroxy-3-methylbutanoate. (R)-2,3-Dihydroxy-3-methylbutanoate + NADP+ <=> (S)-2-Acetolactate + NADPH + H+ (R04439, EC 1.1.1.86). Catalysed by ketol-acid reductoisomerase: ilvC (IAU68_05145).
  (R)-2,3-Dihydroxy-3-methylbutanoate => 3-Methyl-2-oxobutanoic acid. (R)-2,3-Dihydroxy-3-methylbutanoate <=> 3-Methyl-2-oxobutanoic acid + H2O (R04441, EC 4.2.1.9). Catalysed by dihydroxy-acid dehydratase: ilvD (IAU68_05125).
  Pantetheine => Pantetheine 4'-phosphate. ATP + Pantetheine <=> ADP + Pantetheine 4'-phosphate (R02971, EC 2.7.1.33). Catalysed by type I pantothenate kinase: IAU68_04000.
  N-((R)-Pantothenoyl)-L-cysteine => (R)-4'-Phosphopantothenoyl-L-cysteine. ATP + N-((R)-Pantothenoyl)-L-cysteine <=> ADP + (R)-4'-Phosphopantothenoyl-L-cysteine (R04391, EC 2.7.1.33). Catalysed by type I pantothenate kinase: IAU68_04000.

[Modules complete in this genome]
  Valine/isoleucine biosynthesis, pyruvate => valine / 2-oxobutanoate => isoleucine (M00019)
  Coenzyme A biosynthesis, pantothenate => CoA (M00120)
